trehalose degradation II (cytosolic) in Paragemmobacter aquarius
Subsystem of Gemmobacter-aquarius (paromita98/RECONSTRUCTION-OF-GENOME-SCALE-METABOLIC-MODEL), a genome-scale metabolic model of Paragemmobacter aquarius. It holds 3 reactions.

reaction | equation | compartment | EC | gene rule | PMID
ATP:D-glucose 6-phosphotransferase | D-Glucose + ATP => H+ + ADP + D-glucose-6-phosphate | cytosol | 2.7.1.1, 2.7.1.2 | - | -
ATP:beta-D-glucose 6-phosphotransferase | beta-D-Glucose + ATP => H+ + ADP + beta-D-Glucose 6-phosphate | cytosol | 2.7.1.1, 2.7.1.2 | - | -
ATP:alpha-D-glucose 6-phosphotransferase | ATP + ALPHA-D-GLUCOSE => H+ + ADP + 6-O-phosphonato-alpha-D-glucopyranose | cytosol | 2.7.1.1, 2.7.1.2 | - | -